# ANXA1 signalling
Organism: Danio rerio
Source: CellChatDB

Ligand -> receptor pairs (+ joins subunits):
- anxa1a -> FPR2_LXA4 (cell-cell contact; PMID 22610094)
- anxa1c -> FPR2_LXA4 (cell-cell contact; PMID 22610094)
- anxa1b -> FPR2_LXA4 (cell-cell contact; PMID 22610094)
- anxa1d -> FPR2_LXA4 (cell-cell contact; PMID 22610094)

Ligand-side genes: anxa1a; anxa1b; anxa1c; anxa1d
Receptor genes: FPR2_LXA4